Threonine biosynthesis in Thermovibrio ammonificans HB-1

Genome GCF_000185805.1 (Aquificota); 2 of 3 orthologous groups present.

- ThrB, Homoserine kinase (COG0083; EC 2.7.1.39): THEAM_RS08510 (WP_013538413.1, 297 aa)
- ThrC, Threonine synthase (COG0498; EC 4.2.3.1): THEAM_RS00935 (WP_013536940.1, 353 aa)
Not found in this genome: SrkA (COG2334)
